# Quorum sensing - Tenacibaculum platacis
KEGG pathway tplt02024
Organism: Tenacibaculum platacis (Prokaryotes > Bacteria > Bacteroidota > Tenacibaculum)
Genes are placed on KEGG's reference pathway by orthology. The organism may not use every step.
Only part of this genome's gene assignments is listed here.
Class: Cellular Processes > Cellular community - prokaryotes

Quorum sensing (QS) is a regulatory system that allows bacteria to share information about cell density and adjust gene expression accordingly. All QS bacteria produce and release chemical signal molecules called autoinducers (AIs) that increase in concentration as a function of cell density. The most commonly studied AIs belong to one of the following three categories: acylated homoserine lactones, also referred to as AI-1, used by Gram-negative bacteria; peptide signals, used by Gram-positive bacteria; and AI-2, used by both Gram-negative and Gram-positive bacteria. QS can be divided into at least 4 steps: production of AIs by the bacterial cell; release of AIs, either actively or passively, into the surrounding environment; recognition of AIs by specific receptors; and leading to changes in gene regulation once they exceed a threshold concentration. The processes controlled by QS include virulence, competence, conjugation, antibiotic production, motility, sporulation, and biofilm formation.

Genes:
* pabA (T19A05C_3153): anthranilate synthase component II [K01658; EC 4.1.3.27]
* T19A05C_0775: long-chain acyl-CoA synthetase [K01897; EC 6.2.1.3]
* gsiA (T19A05C_2326): peptide/nickel transport system ATP-binding protein [K02031]
* secE (T19A05C_1298): preprotein translocase subunit SecE [K03073]
* secY (T19A05C_3341): preprotein translocase subunit SecY [K03076]
* ffh (T19A05C_0846): signal recognition particle subunit SRP54 [K03106; EC 3.6.5.4]
* ftsY (T19A05C_3427): fused signal recognition particle receptor [K03110]
* yidC (T19A05C_0365): YidC/Oxa1 family membrane protein insertase [K03217]
* secD-secF (T19A05C_1507): SecD/SecF fusion protein [K12257]
